Lanosterol biosynthesis in Glomus cerebriforme

Class: Terpene metabolism. Proteins placed by automatic annotation (unreviewed entries).

Sub-pathway: lanosterol from farnesyl diphosphate
Step 1 of 3: squalene synthase (EC 2.5.1.21). Genes: C1645_705990 (A0A397TL28)
  2 (2E,6E)-farnesyl diphosphate + NADH + H(+) = squalene + 2 diphosphate + NAD(+) [RHEA:32299]
  2 (2E,6E)-farnesyl diphosphate + NADPH + H(+) = squalene + 2 diphosphate + NADP(+) [RHEA:32295]
Step 2 of 3: squalene monooxygenase (EC 1.14.14.17). Genes: C1645_767219 (A0A397T942)
  squalene + reduced [NADPH--hemoprotein reductase] + O2 = (S)-2,3-epoxysqualene + oxidized [NADPH--hemoprotein reductase] + H2O + H(+) [RHEA:25282]
